Arginine biosynthesis - Psychrobacter sp. DAB_AL43B
KEGG pathway psyc00220
Organism: Psychrobacter sp. DAB_AL43B (Prokaryotes > Bacteria > other Gammaproteobacteria > Psychrobacter)
Projected from a reference pathway through KEGG orthologs, so not all of it need apply to this organism.
Class: Metabolism > Amino acid metabolism

Ornithine biosynthesis, glutamate => ornithine (module M00028, complete in this genome)
1) L-Glutamate => N-Acetyl-L-glutamate. Acetyl-CoA + L-Glutamate <=> CoA + N-Acetyl-L-glutamate (R00259, EC 2.3.1.1). Catalysed by glutamate N-acetyltransferase / amino-acid N-acetyltransferase: argJ (DABAL43B_1631); amino-acid N-acetyltransferase: argA (DABAL43B_2723).
2) N-Acetyl-L-glutamate => N-Acetyl-L-glutamate 5-phosphate. ATP + N-Acetyl-L-glutamate <=> ADP + N-Acetyl-L-glutamate 5-phosphate (R02649, EC 2.7.2.8). Catalysed by acetylglutamate kinase: argB (DABAL43B_0672).
3) N-Acetyl-L-glutamate 5-phosphate => N-Acetyl-L-glutamate 5-semialdehyde. N-Acetyl-L-glutamate 5-semialdehyde + Orthophosphate + NADP+ <=> N-Acetyl-L-glutamate 5-phosphate + NADPH + H+ (R03443, EC 1.2.1.38). Catalysed by N-acetyl-gamma-glutamyl-phosphate reductase: argC (DABAL43B_1957).
4) N-Acetyl-L-glutamate 5-semialdehyde => N-Acetylornithine. N-Acetylornithine + 2-Oxoglutarate <=> N-Acetyl-L-glutamate 5-semialdehyde + L-Glutamate (R02283, EC 2.6.1.11). Catalysed by acetylornithine/N-succinyldiaminopimelate aminotransferase: argD1 (DABAL43B_1175), argD3 (DABAL43B_1417).
5) N-Acetylornithine => L-Ornithine. N-Acetylornithine + H2O <=> Acetate + L-Ornithine (R00669, EC 3.5.1.16). Catalysed by acetylornithine deacetylase: argE (DABAL43B_2347). Alternatively: N-Acetylornithine + L-Glutamate <=> L-Ornithine + N-Acetyl-L-glutamate (R02282, EC 2.3.1.35). Catalysed by glutamate N-acetyltransferase / amino-acid N-acetyltransferase: argJ.

Arginine biosynthesis, ornithine => arginine (module M00844, complete in this genome)
1) Carbamoyl phosphate + L-Ornithine => L-Citrulline. Carbamoyl phosphate + L-Ornithine <=> Orthophosphate + L-Citrulline (R01398, EC 2.1.3.3). Catalysed by ornithine carbamoyltransferase: argF (DABAL43B_1352).
2) L-Citrulline + L-Aspartate => N-(L-Arginino)succinate. ATP + L-Citrulline + L-Aspartate <=> AMP + Diphosphate + N-(L-Arginino)succinate (R01954, EC 6.3.4.5). Catalysed by argininosuccinate synthase: argG (DABAL43B_2144).
3) N-(L-Arginino)succinate => L-Arginine + Fumarate. N-(L-Arginino)succinate <=> Fumarate + L-Arginine (R01086, EC 4.3.2.1). Catalysed by argininosuccinate lyase: argH (DABAL43B_0106).

Ornithine-ammonia cycle (module M00978, partly present)
1) Ammonia => L-Glutamine. ATP + L-Glutamate + Ammonia <=> ADP + Orthophosphate + L-Glutamine (R00253, EC 6.3.1.2). Catalysed by glutamine synthetase: glnA (DABAL43B_1375).
2) L-Glutamine => Carbamoyl phosphate. 2 ATP + L-Glutamine + HCO3- + H2O <=> 2 ADP + Orthophosphate + L-Glutamate + Carbamoyl phosphate (R00575, EC 6.3.5.5). Catalysed by carbamoyl-phosphate synthase large subunit: carB (DABAL43B_0991); carbamoyl-phosphate synthase small subunit: carA (DABAL43B_0992).
3) Carbamoyl phosphate => L-Citrulline. Reaction R01398 (argF), as in step 1 of module M00844.
4) L-Citrulline => N-(L-Arginino)succinate. Reaction R01954 (argG), as in step 2 of module M00844.
5) N-(L-Arginino)succinate => L-Arginine. Reaction R01086 (argH), as in step 3 of module M00844.
6) L-Arginine => CO2 + Ammonia. Reaction R13308. No gene is listed for this step.

Further reactions
  N-Acetyl-L-citrulline => L-Citrulline. N-Acetyl-L-citrulline + H2O <=> Acetate + L-Citrulline (R09107, EC 3.5.1.16). Catalysed by acetylornithine deacetylase: argE.
  L-Glutamate <=> Ammonia. L-Glutamate + NAD+ + H2O <=> 2-Oxoglutarate + Ammonia + NADH + H+ (R00243, EC 1.4.1.2). Catalysed by glutamate dehydrogenase: DABAL43B_1422.
  L-Glutamate <=> Ammonia. L-Glutamate + NADP+ + H2O <=> 2-Oxoglutarate + Ammonia + NADPH + H+ (R00248, EC 1.4.1.4). Catalysed by glutamate dehydrogenase (NADP+): gdhA (DABAL43B_2220).
  L-Glutamine => Ammonia. L-Glutamine + H2O <=> L-Glutamate + Ammonia (R00256, EC 6.3.5.5). Catalysed by carbamoyl-phosphate synthase large subunit: carB; carbamoyl-phosphate synthase small subunit: carA.
  2-Oxoglutarate => L-Glutamate. L-Alanine + 2-Oxoglutarate <=> Pyruvate + L-Glutamate (R00258, EC 2.6.1.2). Catalysed by alanine-synthesizing transaminase: DABAL43B_0797.

Modules complete in this genome
  Ornithine biosynthesis, glutamate => ornithine (M00028)
  Arginine biosynthesis, ornithine => arginine (M00844)
